Organism: Mohoua ochrocephala. Proteins placed by automatic annotation (unreviewed entries).

Member: NADP-retinol dehydrogenase (EC 1.1.1.300). Genes: Rdh10 (MOHOCH_R14149, A0A7K7XKB0)
  all-trans-retinol + NADP(+) = all-trans-retinal + NADPH + H(+) [RHEA:25033]

Pathway: retinol metabolism (cofactor metabolism) in Mohoua ochrocephala.
